EMBL GEMs Exiguobacterium sibiricum 255 15: Purine metabolism
Organism: Exiguobacterium sibiricum 255 15
3 reactions and 3 genes.
The model file names no subsystems; reactions are grouped by the subsystem or pathway that their identifiers have in BiGG, VMH, KEGG or MetaCyc, so a group may be only a fragment of its pathway.

reaction | equation | compartment | EC | gene rule | PMID
Deoxyadenosine kinase | ATP + Deoxyadenosine -> ADP + DAMP + H+ | cytosol | 2.7.1.76 | WP_012368928.1 | -
Deoxyguanosine kinase | ATP + Deoxyguanosine -> ADP + DGMP + H+ | cytosol | 2.7.1.113, 2.7.1.145, 2.7.1.74 | WP_012368929.1 | -
Nucleoside diphosphate kinase  ATPIDP | ATP + IDP -> ADP + ITP | cytosol | 2.7.4.6 | WP_012370667.1 | -